Pathway: RNA polymerase - Salinispora tropica
KEGG pathway stp03020
Organism: Salinispora tropica (Prokaryotes > Bacteria > Actinomycetota > Salinispora)
Projected from a reference pathway through KEGG orthologs, so not all of it need apply to this organism.
Class: Genetic Information Processing > Transcription

Genes:
  Strop_3895: DNA-directed RNA polymerase, alpha subunit [K03040; EC 2.7.7.6]
  Strop_3933: DNA-directed RNA polymerase, beta subunit [K03043; EC 2.7.7.6]
  Strop_3932: DNA-directed RNA polymerase, beta' subunit [K03046; EC 2.7.7.6]
  Strop_1862: DNA-directed RNA polymerase, omega subunit [K03060; EC 2.7.7.6]
